A KEGG organism pathway
Organism: Pectobacterium versatile (Prokaryotes > Bacteria > Enterobacteria > Pectobacterium)
The steps and any description are KEGG's general ones. This genome's genes are matched to them by orthology.

Reactions
* UDP-glucose => UDP-glucuronate. UDP-glucose + H2O + 2 NAD+ <=> UDP-glucuronate + 2 NADH + 2 H+ (R00286, EC 1.1.1.22). Catalysed by UDPglucose 6-dehydrogenase: ugd (OA04_31420).
* Ascorbate => L-Ascorbate 6-phosphate. Protein N(pi)-phospho-L-histidine + Ascorbate <=> Protein histidine + L-Ascorbate 6-phosphate (R07671, EC 2.7.1.194). Catalysed by ascorbate PTS system EIIA or EIIAB component: OA04_23100, sgaA (OA04_38120); ascorbate PTS system EIIB component: OA04_23070, sgaB (OA04_38130); ascorbate PTS system EIIC component: ulaA_2 (OA04_23080), sgaT (OA04_38140).
* L-Ribulose 5-phosphate <=> D-Xylulose 5-phosphate (R05850, EC 5.1.3.4). Catalysed by L-ribulose-5-phosphate 4-epimerase: araD (OA04_19040).
* D-Glucarate <=> 5-Dehydro-4-deoxy-D-glucarate. D-Glucarate <=> 5-Dehydro-4-deoxy-D-glucarate + H2O (R02752, EC 4.2.1.40). Catalysed by glucarate dehydratase: gudD (OA04_36640).
* 5-Dehydro-4-deoxy-D-glucarate <=> 2-Hydroxy-3-oxopropanoate + Pyruvate. 5-Dehydro-4-deoxy-D-glucarate <=> Pyruvate + 2-Hydroxy-3-oxopropanoate (R02754, EC 4.1.2.20). Catalysed by 2-dehydro-3-deoxyglucarate aldolase: garL (OA04_36630).
* 2-Hydroxy-3-oxopropanoate + Pyruvate <=> 2-Dehydro-3-deoxy-D-glucarate (R03277, EC 4.1.2.20). Catalysed by 2-dehydro-3-deoxyglucarate aldolase: garL.
* D-Glucarate <=> 2-Dehydro-3-deoxy-D-glucarate. D-Glucarate <=> 2-Dehydro-3-deoxy-D-glucarate + H2O (R08056, EC 4.2.1.40). Catalysed by glucarate dehydratase: gudD.
* D-Galactarate <=> 5-Dehydro-4-deoxy-D-glucarate. D-Galactarate <=> 5-Dehydro-4-deoxy-D-glucarate + H2O (R05608, EC 4.2.1.42). Catalysed by galactarate dehydratase: garD (OA04_36670); L-talarate/galactarate dehydratase: talD (OA04_10500).

Name of this pathway: Ascorbate and aldarate metabolism - Pectobacterium versatile
KEGG pathway pvz00053
Class: Metabolism > Carbohydrate metabolism
